A KEGG organism pathway
Organism: Yoonia algicola (Prokaryotes > Bacteria > Alphaproteobacteria > Yoonia)
Projected from a reference pathway through KEGG orthologs, so not all of it need apply to this organism.
Only part of this genome's gene assignments is listed here.

Reaction sequence 1:
Step 1: Propanoyl-CoA => (S)-Methylmalonyl-CoA. ATP + Propanoyl-CoA + HCO3- <=> ADP + Orthophosphate + (S)-Methylmalonyl-CoA (R01859, EC 6.4.1.3). Catalysed by propionyl-CoA carboxylase beta subunit: AABB28_09545.
Step 2: (S)-Methylmalonyl-CoA <=> (R)-Methylmalonyl-CoA. (R)-Methylmalonyl-CoA <=> (S)-Methylmalonyl-CoA (R02765, EC 5.1.99.1). Catalysed by methylmalonyl-CoA/ethylmalonyl-CoA epimerase: mce (AABB28_00805).
Step 3: (R)-Methylmalonyl-CoA <=> Succinyl-CoA (R00833, EC 5.4.99.2). Catalysed by methylmalonyl-CoA mutase: scpA (AABB28_09510).

Further reactions:
Enzyme N6-(dihydrolipoyl)lysine => Enzyme N6-(lipoyl)lysine. Enzyme N6-(dihydrolipoyl)lysine + NAD+ <=> Enzyme N6-(lipoyl)lysine + NADH + H+ (R07618, EC 1.8.1.4). Catalysed by dihydrolipoyl dehydrogenase: lpdA (AABB28_03425), lpdA (AABB28_07610), lpdA (AABB28_11455).
3-Methylglutaconyl-CoA <=> (S)-3-Hydroxy-3-methylglutaryl-CoA. (S)-3-Hydroxy-3-methylglutaryl-CoA <=> 3-Methylglutaconyl-CoA + H2O (R02085, EC 4.2.1.18). Catalysed by methylglutaconyl-CoA hydratase: AABB28_07200.
(S)-Methylmalonate semialdehyde => Methylmalonate. (S)-Methylmalonate semialdehyde + NAD+ + H2O <=> Methylmalonate + NADH + H+ (R03869, EC 1.2.1.3). Catalysed by aldehyde dehydrogenase (NAD+): AABB28_17210.

This pathway is Valine, leucine and isoleucine degradation - Yoonia algicola.
KEGG pathway yag00280
Class: Metabolism > Amino acid metabolism
